Organism: Homo sapiens

Components:
CBX4 (E3 SUMO-protein ligase CBX4, UniProt O00257)
CBX7 (Chromobox protein homolog 7, UniProt O95931)
BMI1 (Polycomb complex protein BMI-1, UniProt P35226)
PCGF2 (Polycomb group RING finger protein 2, UniProt P35227)
PHC1 (Polyhomeotic-like protein 1, UniProt P78364)
CBX2 (Chromobox protein homolog 2, UniProt Q14781)
SFMBT2 (Scm-like with four MBT domains protein 2, UniProt Q5VUG0)
PHC2 (Polyhomeotic-like protein 2, UniProt Q8IXK0)
PHC3 (Polyhomeotic-like protein 3, UniProt Q8NDX5)
SCMH1 (Polycomb protein SCMH1, UniProt Q96GD3)
SCML1 (Sex comb on midleg-like protein 1, UniProt Q9UN30)

hu.MAP: huMAP3_07970.1
Evidence: machine learning method evidence used in automatic assertion (ECO:0008004)

Complex: Predicted complex BMI1-CBX2-CBX4-CBX7 and others
Complex Portal accession: CPX-19265